L-histidine biosynthesis in Clostridium acidisoli DSM 12555

Class: Amino-acid biosynthesis. Proteins placed by automatic annotation (unreviewed entries).

Sub-pathway: L-histidine from 5-phospho-alpha-D-ribose 1-diphosphate
Step 1 of 9: ATP phosphoribosyltransferase (EC 2.4.2.17). Genes: hisG (SAMN02745134_02549, A0A1W1XP02)
  1-(5-phospho-beta-D-ribosyl)-ATP + diphosphate = 5-phospho-alpha-D-ribose 1-diphosphate + ATP [RHEA:18473]
Step 2 of 9: phosphoribosyl-ATP diphosphatase (EC 3.6.1.31). Genes: hisE (SAMN02745134_02557, A0A1W1XP37)
  1-(5-phospho-beta-D-ribosyl)-ATP + H2O = 1-(5-phospho-beta-D-ribosyl)-5'-AMP + diphosphate + H(+) [RHEA:22828]
Step 3 of 9: phosphoribosyl-AMP cyclohydrolase (EC 3.5.4.19); phosphoribosyl-ATP diphosphatase (EC 3.6.1.31). Genes: hisI (SAMN02745134_02556, A0A1W1XPF8)
  1-(5-phospho-beta-D-ribosyl)-5'-AMP + H2O = 1-(5-phospho-beta-D-ribosyl)-5-[(5-phospho-beta-D-ribosylamino)methylideneamino]imidazole-4-carboxamide [RHEA:20049]
  1-(5-phospho-beta-D-ribosyl)-ATP + H2O = 1-(5-phospho-beta-D-ribosyl)-5'-AMP + diphosphate + H(+) [RHEA:22828]
Step 4 of 9: 1-(5-phosphoribosyl)-5-[(5-phosphoribosylamino)methylideneamino]imidazole-4-carboxamide isomerase (EC 5.3.1.16). Genes: hisA (SAMN02745134_02553, A0A1W1XP27)
  1-(5-phospho-beta-D-ribosyl)-5-[(5-phospho-beta-D-ribosylamino)methylideneamino]imidazole-4-carboxamide = 5-[(5-phospho-1-deoxy-D-ribulos-1-ylimino)methylamino]-1-(5-phospho-beta-D-ribosyl)imidazole-4-carboxamide [RHEA:15469]
Step 5 of 9: imidazole glycerol-phosphate synthase (EC 4.3.2.10). Genes: hisF (SAMN02745134_02555, A0A1W1XP34)
  5-[(5-phospho-1-deoxy-D-ribulos-1-ylimino)methylamino]-1-(5-phospho-beta-D-ribosyl)imidazole-4-carboxamide + L-glutamine = D-erythro-1-(imidazol-4-yl)glycerol 3-phosphate + 5-amino-1-(5-phospho-beta-D-ribosyl)imidazole-4-carboxamide + L-glutamate + H(+) [RHEA:24793]
Step 5 of 9: imidazole glycerol-phosphate synthase (EC 4.3.2.10); glutaminase (EC 3.5.1.2). Genes: hisH (SAMN02745134_02552, A0A1W1XPA6)
  5-[(5-phospho-1-deoxy-D-ribulos-1-ylimino)methylamino]-1-(5-phospho-beta-D-ribosyl)imidazole-4-carboxamide + L-glutamine = D-erythro-1-(imidazol-4-yl)glycerol 3-phosphate + 5-amino-1-(5-phospho-beta-D-ribosyl)imidazole-4-carboxamide + L-glutamate + H(+) [RHEA:24793]
  L-glutamine + H2O = L-glutamate + NH4(+) [RHEA:15889]
Step 6 of 9: imidazoleglycerol-phosphate dehydratase (EC 4.2.1.19). Genes: hisB (SAMN02745134_02551, A0A1W1XPC9)
  D-erythro-1-(imidazol-4-yl)glycerol 3-phosphate = 3-(imidazol-4-yl)-2-oxopropyl phosphate + H2O [RHEA:11040]
Step 7 of 9: histidinol-phosphate transaminase (EC 2.6.1.9). Genes: hisC (SAMN02745134_02554, A0A1W1XQE0), hisC (SAMN02745134_03937, A0A1W1Y171)
  L-histidinol phosphate + 2-oxoglutarate = 3-(imidazol-4-yl)-2-oxopropyl phosphate + L-glutamate [RHEA:23744]
Step 8 of 9: histidinol-phosphatase (EC 3.1.3.15). Genes: SAMN02745134_03452 (A0A1W1XWN0)
  L-histidinol phosphate + H2O = L-histidinol + phosphate [RHEA:14465]
Step 9 of 9: histidinol dehydrogenase (EC 1.1.1.23). Genes: hisD (SAMN02745134_02550, A0A1W1XPE4)
  L-histidinol + 2 NAD(+) + H2O = L-histidine + 2 NADH + 3 H(+) [RHEA:20641]

Not placed at a step:
Other members. Genes: hisZ (SAMN02745134_02548, A0A1W1XP18)
